Glutathione metabolism - Pantoea phytostimulans
KEGG pathway pphi00480
Organism: Pantoea phytostimulans (Prokaryotes > Bacteria > Enterobacteria > Pantoea)
The steps and any description are KEGG's general ones. This genome's genes are matched to them by orthology.
Only part of this genome's gene assignments is listed here.
Class: Metabolism > Metabolism of other amino acids

Glutathione biosynthesis, glutamate => glutathione (module M00118, complete in this genome):
Step 1: L-Glutamate => gamma-L-Glutamyl-L-cysteine. ATP + L-Glutamate + L-Cysteine <=> ADP + Orthophosphate + gamma-L-Glutamyl-L-cysteine (R00894, EC 6.3.2.2). Catalysed by glutamate---cysteine ligase: gshA (ACF2G4_10190).
Step 2: gamma-L-Glutamyl-L-cysteine => Glutathione. ATP + gamma-L-Glutamyl-L-cysteine + Glycine <=> ADP + Orthophosphate + Glutathione (R00497, EC 6.3.2.3). Catalysed by glutathione synthase: gshB (ACF2G4_10955).

Further reactions:
* 5-Oxoproline => L-Glutamate. ATP + 5-Oxoproline + 2 H2O <=> ADP + Orthophosphate + L-Glutamate (R00251, EC 3.5.2.9). Catalysed by 5-oxoprolinase (ATP-hydrolysing) subunit B: pxpB (ACF2G4_01560), pxpB (ACF2G4_22620).
* NADPH + Glutathione disulfide => NADP+ + Glutathione. 2 Glutathione + NADP+ <=> Glutathione disulfide + NADPH + H+ (R00115, EC 1.8.1.7). Catalysed by glutathione reductase (NADPH): gorA (ACF2G4_13350).
* Cys-Gly => Glycine + L-Cysteine. Cys-Gly + H2O <=> L-Cysteine + Glycine (R00899, EC 3.4.11.1, 3.4.11.2, 3.4.11.23, 3.4.13.-). Catalysed by leucyl aminopeptidase: pepA (ACF2G4_16870); aminopeptidase N: pepN (ACF2G4_02620); dipeptidase D: pepD (ACF2G4_00070); PepB aminopeptidase: pepB (ACF2G4_09680).
* R-S-Cysteinylglycine => S-Substituted L-cysteine + Glycine. R-S-Cysteinylglycine + H2O <=> S-Substituted L-cysteine + Glycine (R04951, EC 3.4.11.1, 3.4.11.2, 3.4.11.23, 3.4.13.-). Catalysed by leucyl aminopeptidase: pepA; aminopeptidase N: pepN; dipeptidase D: pepD; PepB aminopeptidase: pepB.
* NADP+ => NADPH. Isocitrate + NADP+ <=> 2-Oxoglutarate + CO2 + NADPH + H+ (R00267, EC 1.1.1.42). Catalysed by isocitrate dehydrogenase: icd (ACF2G4_03520).
* NADP+ => NADPH. 6-Phospho-D-gluconate + NADP+ <=> D-Ribulose 5-phosphate + CO2 + NADPH + H+ (R01528, EC 1.1.1.44). Catalysed by 6-phosphogluconate dehydrogenase: gndA (ACF2G4_07830).
* NADP+ => NADPH. beta-D-Glucose 6-phosphate + NADP+ <=> D-Glucono-1,5-lactone 6-phosphate + NADPH + H+ (R02736, EC 1.1.1.363, 1.1.1.49). Catalysed by glucose-6-phosphate 1-dehydrogenase: zwf (ACF2G4_06580).
* L-Ornithine => Putrescine. L-Ornithine <=> Putrescine + CO2 (R00670, EC 4.1.1.17). Catalysed by ornithine decarboxylase: ACF2G4_11025.
* Putrescine => Spermidine. S-Adenosylmethioninamine + Putrescine <=> 5'-Methylthioadenosine + Spermidine (R01920, EC 2.5.1.16). Catalysed by spermidine synthase: speE (ACF2G4_17970).
* Cadaverine => Aminopropylcadaverine. S-Adenosylmethioninamine + Cadaverine <=> 5'-Methylthioadenosine + Aminopropylcadaverine (R08359, EC 2.5.1.16). Catalysed by spermidine synthase: speE.

Modules complete in this genome:
* Glutathione biosynthesis, glutamate => glutathione (M00118)
